Organism: endosymbiont of Ridgeia piscesae. Proteins placed by automatic annotation (unreviewed entries).

Sub-pathway: L-homoserine from L-aspartate
Step 1 of 3: aspartate kinase (EC 2.7.2.4). Genes: Ga0074115_11041 (A0A0T5YWA7)
  L-aspartate + ATP = 4-phospho-L-aspartate + ADP [RHEA:23776]
Step 2 of 3: aspartate-semialdehyde dehydrogenase (EC 1.2.1.11). Genes: asd (Ga0074115_10980, A0A0T5YW04)
  L-aspartate 4-semialdehyde + phosphate + NADP(+) = 4-phospho-L-aspartate + NADPH + H(+) [RHEA:24284]
Step 3 of 3: homoserine dehydrogenase (EC 1.1.1.3). Genes: Ga0074115_105108 (A0A0T5Z6E4)
  L-homoserine + NAD(+) = L-aspartate 4-semialdehyde + NADH + H(+) [RHEA:15757]

Sub-pathway: O-succinyl-L-homoserine from L-homoserine
Step 1 of 1: homoserine O-succinyltransferase (EC 2.3.1.46). Genes: metAS (Ga0074115_11155, A0A0T5Z3V6)
  L-homoserine + succinyl-CoA = O-succinyl-L-homoserine + CoA [RHEA:22008]

Sub-pathway: L-homocysteine from O-succinyl-L-homoserine
Step 1 of 1. Genes: metZ (Ga0074115_10938, A0A0T5Z6Y3)
  O-succinyl-L-homoserine + hydrogen sulfide = L-homocysteine + succinate [RHEA:27826]

Sub-pathway: L-methionine from L-homocysteine (MetH route)
Step 1 of 1: methionine synthase (EC 2.1.1.13). Genes: Ga0074115_13911 (A0A0T5Z0Z0)
  (6S)-5-methyl-5,6,7,8-tetrahydrofolate + L-homocysteine = (6S)-5,6,7,8-tetrahydrofolate + L-methionine [RHEA:11172]

Pathway: L-methionine biosynthesis via de novo pathway (amino-acid biosynthesis) in endosymbiont of Ridgeia piscesae.
